Pathway: ABC transporters - Qingshengfaniella alkalisoli
KEGG pathway lit02010
Organism: Qingshengfaniella alkalisoli (Prokaryotes > Bacteria > Alphaproteobacteria > Qingshengfaniella)
Genes are placed on KEGG's reference pathway by orthology. The organism may not use every step.
Class: Environmental Information Processing > Membrane transport

The ATP-binding cassette (ABC) transporters form one of the largest known protein families, and are widespread in bacteria, archaea, and eukaryotes. They couple ATP hydrolysis to active transport of a wide variety of substrates such as ions, sugars, lipids, sterols, peptides, proteins, and drugs. The structure of a prokaryotic ABC transporter usually consists of three components; typically two integral membrane proteins each having six transmembrane segments, two peripheral proteins that bind and hydrolyze ATP, and a periplasmic (or lipoprotein) substrate-binding protein. Many of the genes for the three components form operons as in fact observed in many bacterial and archaeal genomes. On the other hand, in a typical eukaryotic ABC transporter, the membrane spanning protein and the ATP-binding protein are fused, forming a multi-domain protein with the membrane-spanning domain (MSD) and the nucleotide-binding domain (NBD).

Interactions and regulation (reference wiring, genes placed by orthology):
  Orthophosphate is linked to the complex of FPZ52_17525 [pstB] + pstA + pstC + FPZ52_17540 [pstS] (relation type not given).
  Tungstate is linked to the complex of FPZ52_07890 [tupC] + FPZ52_07895 [tupB] + FPZ52_07885 [tupA] (relation type not given).
  Nitrate/Nitrite/Cyanate is linked to the complex of FPZ52_03755 [nrtC] + FPZ52_03760 [nrtB] + FPZ52_03765 [nrtA] (relation type not given).
  L-Glutamine is linked to the complex of FPZ52_14010 [glnQ] + FPZ52_14005 [glnP] + FPZ52_14000 [glnH] (relation type not given).
  Orthophosphoric monoester is linked to the complex of phnC + phnE + phnD (relation type not given).
  Capsular polysaccharide is linked to the complex of FPZ52_11805 [kpsM] + FPZ52_11040 [kpsT] + FPZ52_11035 [kpsE] (relation type not given).
  4-Amino-5-hydroxymethyl-2-methylpyrimidine/N-Formyl-4-amino-5-aminomethyl-2-methylpyrimidine is linked to the complex of FPZ52_00965 [thiZ] + FPZ52_00960 [thiX] + FPZ52_00975 [thiY] (relation type not given).
  Spermidine/Putrescine is linked to the complex of FPZ52_13860 [potA]/FPZ52_12715 [potA] + FPZ52_13865 [potB]/FPZ52_12705 [potB] + FPZ52_13870 [potC]/FPZ52_12700 [potC] + FPZ52_13875 [potD]/FPZ52_12710 [potD] (relation type not given).
  Fe3+ is linked to the complex of FPZ52_16650 [afuC]/FPZ52_12880 [afuC] + FPZ52_16660 [afuB]/FPZ52_12885 [afuB] + FPZ52_16655 [afuA]/FPZ52_12890 [afuA] (relation type not given).
  Molybdate is linked to the complex of FPZ52_04805 [modC] + modB + modA (relation type not given).
  L-Amino acid is linked to the complex of FPZ52_09655 [aapM] + FPZ52_09660 [aapQ] + FPZ52_09665 [aapJ] (relation type not given).
  Lipoprotein is linked to the complex of FPZ52_07955 [lolD] + FPZ52_07960 [lolC_E_F] (relation type not given).
  Putrescine is linked to the complex of FPZ52_17985 [potI] + potA + FPZ52_17970 [potF] + FPZ52_17980 [potH] (relation type not given).
  S-Methyl-L-cysteine is linked to the complex of FPZ52_18500 [yxeO] + FPZ52_18505 [yxeN] + FPZ52_18510 [yxeM] (relation type not given).
  Lipopolysaccharide is linked to the complex of lptB + lptG + lptF (relation type not given).
  Heme is linked to the complex of ccmA + ccmB + FPZ52_04700 [ccmC] (relation type not given).
  Maltose/Maltodextrin is linked to ugpC group (ugpC, FPZ52_16125 [malK], FPZ52_15475 [malK], FPZ52_01735 [msmX], FPZ52_12010 [msmX], FPZ52_14155 [msmX]) (relation type not given).
  Betaine/Choline/L-Proline is linked to the complex of choV/FPZ52_15500 [proV] + choW/FPZ52_15505 [proW] + choX/FPZ52_15510 [proX] (relation type not given).
  Galactose oligosaccharide/Cyclomaltodextrin/Maltodextrin is linked to ugpC group (relation type not given).
  Hydroxyproline is linked to the complex of FPZ52_12405 [lhpP] + FPZ52_12400 [lhpM] + FPZ52_12390 [lhpO] + FPZ52_12395 [lhpN] (relation type not given).
  L-Valine/L-Leucine/L-Isoleucine is linked to the complex of FPZ52_05095 [livF] group (FPZ52_05095 [livF], FPZ52_05150 [livF], FPZ52_06140 [livF], FPZ52_14695 [livF], FPZ52_02030 [livF], FPZ52_16925 [livF], FPZ52_13450 [livF]) + FPZ52_13445 [livG] group (FPZ52_13445 [livG], FPZ52_02035 [livG], FPZ52_05090 [livG], FPZ52_05145 [livG], FPZ52_16920 [livG], FPZ52_14690 [livG]) + FPZ52_13440 [livM] group (FPZ52_13440 [livM], FPZ52_05110 [livM], FPZ52_05140 [livM], FPZ52_14685 [livM], FPZ52_16915 [livM]) + FPZ52_06135 [livH] group (FPZ52_06135 [livH], FPZ52_14680 [livH], FPZ52_13435 [livH], FPZ52_05105 [livH], FPZ52_05135 [livH], FPZ52_16910 [livH], FPZ52_02045 [livH]) + FPZ52_14675 [livK] group (FPZ52_14675 [livK], FPZ52_13430 [livK], FPZ52_05085 [livK], FPZ52_05130 [livK], FPZ52_16895 [livK], FPZ52_02050 [livK]) (relation type not given).
  Melibiose/Raffinose/Isomaltotriose is linked to the complex of FPZ52_01735 [msmX] group (ugpC, FPZ52_01735 [msmX], FPZ52_12010 [msmX], FPZ52_14155 [msmX]) + FPZ52_14150 [msmG] + FPZ52_14145 [msmF] + FPZ52_14140 [msmE] (relation type not given).
  Lactose/L-Arabinose is linked to the complex of ugpC + FPZ52_05250 [lacG] + FPZ52_05245 [lacF] + FPZ52_05240 [lacE] (relation type not given).
  Mannitol/D-Sorbitol is linked to the complex of ugpC group + FPZ52_15470 [smoG] + FPZ52_15465 [smoF] + FPZ52_15460 [smoE] (relation type not given).
  D-Methionine is linked to the complex of FPZ52_16230 [metN] + FPZ52_16225 [metI] + FPZ52_16220 [metQ] (relation type not given).
  Urea is linked to the complex of urtE + urtD + urtC + urtB + urtA (relation type not given).
  Sucrose/Maltose/alpha,alpha-Trehalose is linked to FPZ52_01735 [msmX] group (relation type not given).
  Pectate/D-Galacturonate is linked to the complex of ugpC + FPZ52_14300 [togN] + FPZ52_14305 [togM] + FPZ52_14290 [togB] (relation type not given).
  Oligopeptide is linked to the complex of FPZ52_08505 [oppF] + FPZ52_08500 [oppC] + oppB + FPZ52_08490 [oppA] (relation type not given).
  Dipeptide/Heme/5-Aminolevulinate is linked to the complex of FPZ52_03240 [dppF] + FPZ52_03245 [dppD] + FPZ52_03250 [dppC] + FPZ52_03255 [dppB] + FPZ52_03265 [dppA] (relation type not given).
  alpha,alpha-Trehalose/Maltose is linked to the complex of ugpC/FPZ52_16125 [malK]/FPZ52_15475 [malK] + FPZ52_16130 [thuG] + FPZ52_16135 [thuF] + FPZ52_16140 [thuE] (relation type not given).
  Cellobiose is linked to FPZ52_01735 [msmX] group (relation type not given).
  alpha-1,5-L-Arabinobiose/alpha-1,5-L-Arabinotriose/alpha-1,5-L-Arabinotetraose is linked to FPZ52_01735 [msmX] group (relation type not given).
  Chitobiose is linked to FPZ52_01735 [msmX] group (relation type not given).
  Phospholipid is linked to the complex of FPZ52_03490 [mlaF] + FPZ52_03495 [mlaE] + FPZ52_09940 [mlaC] + mlaD (relation type not given).
  Coelichelin/Fe-enterobactin is linked to the complex of FPZ52_01800 [fagD]/FPZ52_13295 [fagD] + FPZ52_01795 [fepD]/FPZ52_13290 [fepD] + FPZ52_01785 [fepC]/FPZ52_13280 [fepC] + FPZ52_01790 [fepG]/FPZ52_13285 [fepG] (relation type not given).
  D-Glucose/D-Mannose is linked to the complex of FPZ52_01735 [msmX] group + FPZ52_01740 [gtsC]/FPZ52_12015 [gtsC] + FPZ52_01745 [gtsB]/FPZ52_12020 [gtsB] + FPZ52_01750 [gtsA]/FPZ52_12005 [gtsA] (relation type not given).
  Adenosine/Inosine/Uridine is linked to the complex of FPZ52_15270 [bmpA]/FPZ52_01445 [bmpA]/FPZ52_01465 [bmpA] + FPZ52_15285 [nupC]/FPZ52_01430 [nupC]/FPZ52_01475 [nupC] + FPZ52_15275 [nupA]/FPZ52_01440 [nupA]/FPZ52_01485 [nupA] + FPZ52_15280 [nupB]/FPZ52_01435 [nupB]/FPZ52_01480 [nupB] (relation type not given).
  Zinc cation is linked to the complex of FPZ52_08735 [znuC] + FPZ52_08730 [znuB] + FPZ52_08745 [znuA] (relation type not given).
  Fe2+/Manganese is linked to the complex of FPZ52_18695 [sitB] + FPZ52_18705 [sitD] + FPZ52_18700 [sitC] + FPZ52_18690 [sitA] (relation type not given).
  D-Xylose is linked to the complex of FPZ52_01925 [xylG] + FPZ52_01930 [xylH] + xylF (relation type not given).
  AI-2/D-Ribose/D-Xylose is linked to the complex of FPZ52_17815 [rbsA] group (FPZ52_17815 [rbsA], FPZ52_11530 [rbsA], FPZ52_15795 [rbsA], FPZ52_11890 [rbsA], FPZ52_12325 [rbsA]) + FPZ52_11900 [rbsC] group (FPZ52_11900 [rbsC], FPZ52_17820 [rbsC], FPZ52_12320 [rbsC], FPZ52_12480 [rbsC], FPZ52_11535 [rbsC], FPZ52_15790 [rbsC], FPZ52_11895 [rbsC]) + FPZ52_13075 [rbsB] group (FPZ52_13075 [rbsB], FPZ52_11905 [rbsB], FPZ52_17825 [rbsB], FPZ52_12315 [rbsB], FPZ52_12490 [rbsB], FPZ52_11525 [rbsB], FPZ52_15785 [rbsB]) (relation type not given).
  D-Galactofuranose is linked to the complex of FPZ52_14340 [ytfQ] + FPZ52_14345 [ytfR] + yjfF/FPZ52_14350 [ytfT] (relation type not given).
  Biotin is linked to FPZ52_07450 [bioY]/FPZ52_03450 [bioY] (relation type not given).
  D-Fructose is linked to the complex of FPZ52_11915 [frcA] + FPZ52_11920 [frcC] + FPZ52_11925 [frcB] (relation type not given).
  D-Rhamnose is linked to the complex of FPZ52_18765 [rhaT] + FPZ52_18775 [rhaQ] + FPZ52_18770 [rhaP] + rhaS (relation type not given).
  Biotin is linked to FPZ52_07450 [bioY]/FPZ52_03450 [bioY] (relation type not given).
  sn-Glycerol 3-phosphate is linked to the complex of FPZ52_13410 [ugpC] + FPZ52_13400 [ugpE] + FPZ52_13395 [ugpA] + FPZ52_13390 [ugpB] (relation type not given).
  Glycerol is linked to the complex of FPZ52_01860 [glpS] + FPZ52_01875 [glpQ] + FPZ52_01870 [glpP] + FPZ52_01885 [glpV] + FPZ52_01865 [glpT] (relation type not given).

Genes:
  FPZ52_07885: sulfate transporter [K05772]
  FPZ52_07895: ABC transporter permease subunit [K05773]
  FPZ52_07890: ATP-binding cassette domain-containing protein [K06857; EC 7.3.2.6]
  FPZ52_03765: ABC transporter substrate-binding protein [K15576]
  FPZ52_03760: ABC transporter permease [K15577]
  FPZ52_03755: ATP-binding cassette domain-containing protein [K15578; EC 7.3.2.4]
  FPZ52_00975: ABC transporter ATP-binding protein [K15598]
  FPZ52_00960: ABC transporter permease [K15599]
  FPZ52_00965: ABC transporter ATP-binding protein [K15600]
  modA (FPZ52_04795): molybdate ABC transporter substrate-binding protein [K02020]
  modB (FPZ52_04800): molybdate ABC transporter permease subunit [K02018]
  FPZ52_04805: ATP-binding cassette domain-containing protein [K02017; EC 7.3.2.5]
  FPZ52_16655: Fe(3+) ABC transporter substrate-binding protein [K02012]
  FPZ52_12890: ABC transporter substrate-binding protein [K02012]
  FPZ52_16660: iron ABC transporter permease [K02011]
  FPZ52_12885: iron ABC transporter permease [K02011]
  FPZ52_16650: ABC transporter ATP-binding protein [K02010; EC 7.2.2.7]
  FPZ52_12880: ABC transporter ATP-binding protein [K02010; EC 7.2.2.7]
  FPZ52_13875: extracellular solute-binding protein [K11069]
  FPZ52_12710: spermidine/putrescine ABC transporter substrate-binding protein [K11069]
  FPZ52_13870: ABC transporter permease [K11070]
  FPZ52_12700: ABC transporter permease [K11070]
  FPZ52_13865: ABC transporter permease [K11071]
  FPZ52_12705: ABC transporter permease [K11071]
  FPZ52_13860: ABC transporter ATP-binding protein [K11072; EC 7.6.2.11]
  FPZ52_12715: ABC transporter ATP-binding protein [K11072; EC 7.6.2.11]
  FPZ52_17970: polyamine ABC transporter substrate-binding protein [K11073]
  FPZ52_17985: ABC transporter permease [K11074]
  FPZ52_17980: ABC transporter permease subunit [K11075]
  potA (FPZ52_17975): polyamine ABC transporter ATP-binding protein [K11076; EC 7.6.2.16]
  choX (FPZ52_13985): choline ABC transporter substrate-binding protein [K02002]
  FPZ52_15510: ABC transporter substrate-binding protein [K02002]
  choW (FPZ52_13990): choline ABC transporter permease subunit [K02001]
  FPZ52_15505: ABC transporter permease subunit [K02001]
  choV (FPZ52_13995): choline ABC transporter ATP-binding protein [K02000; EC 7.6.2.9]
  FPZ52_15500: ATP-binding cassette domain-containing protein [K02000; EC 7.6.2.9]
  FPZ52_16125: ABC transporter ATP-binding protein [K10111; EC 7.5.2.-]
  ugpC (FPZ52_15090): sn-glycerol-3-phosphate ABC transporter ATP-binding protein UgpC [K10111; EC 7.5.2.-]
  FPZ52_15475: ABC transporter ATP-binding protein [K10111; EC 7.5.2.-]
  ugpC (FPZ52_14400): sn-glycerol-3-phosphate ABC transporter ATP-binding protein UgpC [K10111; EC 7.5.2.-]
  ugpC (FPZ52_14475): sn-glycerol-3-phosphate ABC transporter ATP-binding protein UgpC [K10111; EC 7.5.2.-]
  ugpC (FPZ52_14390): sn-glycerol-3-phosphate ABC transporter ATP-binding protein UgpC [K10111; EC 7.5.2.-]
  FPZ52_01735: ABC transporter ATP-binding protein [K10112; EC 7.5.2.-]
  ugpC (FPZ52_00370): sn-glycerol-3-phosphate ABC transporter ATP-binding protein UgpC [K10112; EC 7.5.2.-]
  ugpC (FPZ52_13355): sn-glycerol-3-phosphate ABC transporter ATP-binding protein UgpC [K10112; EC 7.5.2.-]
  FPZ52_12010: ABC transporter ATP-binding protein [K10112; EC 7.5.2.-]
  ugpC (FPZ52_13685): sn-glycerol-3-phosphate ABC transporter ATP-binding protein UgpC [K10112; EC 7.5.2.-]
  ugpC (FPZ52_17690): sn-glycerol-3-phosphate ABC transporter ATP-binding protein UgpC [K10112; EC 7.5.2.-]
  ugpC (FPZ52_15395): sn-glycerol-3-phosphate ABC transporter ATP-binding protein UgpC [K10112; EC 7.5.2.-]
  FPZ52_14155: ATP-binding cassette domain-containing protein [K10112; EC 7.5.2.-]
  FPZ52_14140: carbohydrate ABC transporter substrate-binding protein [K10117]
  FPZ52_14145: sugar ABC transporter permease [K10118]
  FPZ52_14150: carbohydrate ABC transporter permease [K10119]
  FPZ52_05240: carbohydrate ABC transporter substrate-binding protein [K10188]
  FPZ52_05245: sugar ABC transporter permease [K10189]
  FPZ52_05250: carbohydrate ABC transporter permease [K10190]
  ugpC (FPZ52_05255): sn-glycerol-3-phosphate ABC transporter ATP-binding protein UgpC [K10191]
  FPZ52_15460: sugar ABC transporter substrate-binding protein [K10227]
  FPZ52_15465: sugar ABC transporter permease [K10228]
  FPZ52_15470: carbohydrate ABC transporter permease [K10229]
  FPZ52_14290: carbohydrate ABC transporter substrate-binding protein [K10192]
  FPZ52_14305: sugar ABC transporter permease [K10193]
  FPZ52_14300: carbohydrate ABC transporter permease [K10194]
  ugpC (FPZ52_14295): sn-glycerol-3-phosphate ABC transporter ATP-binding protein UgpC [K10195]
  FPZ52_16140: ABC transporter substrate-binding protein [K10236]
  FPZ52_16135: sugar ABC transporter permease [K10237]
  FPZ52_16130: carbohydrate ABC transporter permease [K10238]
  FPZ52_09940: ABC transporter substrate-binding protein [K07323]
  mlaD (FPZ52_01985): outer membrane lipid asymmetry maintenance protein MlaD [K02067]
  FPZ52_03495: ABC transporter permease [K02066]
  FPZ52_03490: ATP-binding cassette domain-containing protein [K02065]
  FPZ52_15270: BMP family ABC transporter substrate-binding protein [K07335]
  FPZ52_01445: BMP family ABC transporter substrate-binding protein [K07335]
  FPZ52_01465: BMP family ABC transporter substrate-binding protein [K07335]
  FPZ52_15280: ABC transporter permease [K23535]
  FPZ52_01435: ABC transporter permease [K23535]
  FPZ52_01480: ABC transporter permease [K23535]
  FPZ52_15285: ABC transporter permease [K23536]
  FPZ52_01430: ABC transporter permease [K23536]
  FPZ52_01475: ABC transporter permease [K23536]
  FPZ52_15275: ABC transporter ATP-binding protein [K23537]
  FPZ52_01440: ABC transporter ATP-binding protein [K23537]
  FPZ52_01485: ABC transporter ATP-binding protein [K23537]
  FPZ52_01750: carbohydrate ABC transporter substrate-binding protein [K17315]
  FPZ52_12005: carbohydrate ABC transporter substrate-binding protein [K17315]
  FPZ52_01745: sugar ABC transporter permease [K17316]
  FPZ52_12020: sugar ABC transporter permease [K17316]
  FPZ52_01740: carbohydrate ABC transporter permease [K17317]
  FPZ52_12015: carbohydrate ABC transporter permease [K17317]
  FPZ52_13075: sugar ABC transporter substrate-binding protein [K10439]
  FPZ52_11905: ABC transporter substrate-binding protein [K10439]
  FPZ52_17825: substrate-binding domain-containing protein [K10439]
  FPZ52_12315: substrate-binding domain-containing protein [K10439]
  FPZ52_12490: sugar ABC transporter substrate-binding protein [K10439]
  FPZ52_11525: substrate-binding domain-containing protein [K10439]
  FPZ52_15785: substrate-binding domain-containing protein [K10439]
  FPZ52_11900: ABC transporter permease [K10440]
  FPZ52_17820: ABC transporter permease [K10440]
  FPZ52_12320: ribose ABC transporter permease [K10440]
  FPZ52_12480: ABC transporter permease [K10440]
  FPZ52_11535: ABC transporter permease [K10440]
  FPZ52_15790: ABC transporter permease [K10440]
  FPZ52_11895: ABC transporter permease [K10440]
  FPZ52_17815: sugar ABC transporter ATP-binding protein [K10441; EC 7.5.2.7]
  FPZ52_11530: sugar ABC transporter ATP-binding protein [K10441; EC 7.5.2.7]
  FPZ52_15795: sugar ABC transporter ATP-binding protein [K10441; EC 7.5.2.7]
  FPZ52_11890: sugar ABC transporter ATP-binding protein [K10441; EC 7.5.2.7]
  FPZ52_12325: sugar ABC transporter ATP-binding protein [K10441; EC 7.5.2.7]
  FPZ52_14340: ABC transporter substrate-binding protein [K23508]
  FPZ52_14350: ABC transporter permease [K23509]
  yjfF (FPZ52_14355): sugar ABC transporter permease YjfF [K23509]
  FPZ52_14345: sugar ABC transporter ATP-binding protein [K10820; EC 7.5.2.9]
  xylF (FPZ52_01935): D-xylose ABC transporter substrate-binding protein [K10543]
  FPZ52_01930: sugar ABC transporter permease [K10544]
  FPZ52_01925: sugar ABC transporter ATP-binding protein [K10545; EC 7.5.2.10]
  FPZ52_11925: sugar ABC transporter substrate-binding protein [K10552]
  FPZ52_11920: ABC transporter permease [K10553]
  FPZ52_11915: sugar ABC transporter ATP-binding protein [K10554]
  rhaS (FPZ52_18760): rhamnose ABC transporter substrate-binding protein [K10559]
  FPZ52_18770: ABC transporter permease [K10560]
  FPZ52_18775: ABC transporter permease [K10561]
  FPZ52_18765: sugar ABC transporter ATP-binding protein [K10562; EC 7.5.2.-]
  FPZ52_01885: carbohydrate ABC transporter substrate-binding protein [K17321]
  FPZ52_01870: sugar ABC transporter permease [K17322]
  FPZ52_01875: carbohydrate ABC transporter permease [K17323]
  FPZ52_01860: ABC transporter ATP-binding protein [K17324]
  FPZ52_01865: ABC transporter ATP-binding protein [K17325]
  FPZ52_13390: ABC transporter substrate-binding protein [K05813]
  FPZ52_13395: sugar ABC transporter permease [K05814]
  FPZ52_13400: carbohydrate ABC transporter permease [K05815]
  FPZ52_13410: ATP-binding cassette domain-containing protein [K05816; EC 7.6.2.10]
  FPZ52_17540: phosphonate ABC transporter substrate-binding protein [K02040]
  pstC (FPZ52_17535): phosphate ABC transporter permease subunit PstC [K02037]
  pstA (FPZ52_17530): phosphate ABC transporter permease PstA [K02038]
  FPZ52_17525: phosphate ABC transporter ATP-binding protein [K02036; EC 7.3.2.1]
  phnD (FPZ52_17225): phosphonate ABC transporter substrate-binding protein [K02044]
  phnD (FPZ52_12515): phosphate/phosphite/phosphonate ABC transporter substrate-binding protein [K02044]
  phnE (FPZ52_17230): phosphonate ABC transporter, permease protein PhnE [K02042]
  phnE (FPZ52_17235): phosphonate ABC transporter, permease protein PhnE [K02042]
  phnE (FPZ52_12500): phosphonate ABC transporter, permease protein PhnE [K02042]
  phnE (FPZ52_12505): phosphonate ABC transporter, permease protein PhnE [K02042]
  phnC (FPZ52_17220): phosphonate ABC transporter ATP-binding protein [K02041; EC 7.3.2.2]
  phnC (FPZ52_12510): phosphonate ABC transporter ATP-binding protein [K02041; EC 7.3.2.2]
  FPZ52_14000: transporter substrate-binding domain-containing protein [K10036]
  FPZ52_14005: amino acid ABC transporter permease [K10037]
  FPZ52_14010: amino acid ABC transporter ATP-binding protein [K10038; EC 7.4.2.1]
  FPZ52_09665: amino acid ABC transporter substrate-binding protein [K09969]
  FPZ52_09660: ABC transporter permease subunit [K09970]
  FPZ52_09655: ABC transporter permease subunit [K09971]
  FPZ52_18510: amino acid ABC transporter substrate-binding protein [K16961]
  FPZ52_18505: amino acid ABC transporter permease [K16962]
  FPZ52_18500: amino acid ABC transporter ATP-binding protein [K16963]
  FPZ52_12405: transporter substrate-binding domain-containing protein [K23061]
  FPZ52_12400: amino acid ABC transporter permease [K23062]
  FPZ52_12395: amino acid ABC transporter permease [K23063]
  FPZ52_12390: amino acid ABC transporter ATP-binding protein [K23064; EC 7.4.2.1]
  FPZ52_14675: ABC transporter substrate-binding protein [K01999]
  FPZ52_13430: ABC transporter substrate-binding protein [K01999]
  FPZ52_05085: ABC transporter substrate-binding protein [K01999]
  FPZ52_05130: ABC transporter substrate-binding protein [K01999]
  FPZ52_16895: ABC transporter substrate-binding protein [K01999]
  FPZ52_02050: ABC transporter substrate-binding protein [K01999]
  FPZ52_06135: hypothetical protein [K01997]
  FPZ52_14680: branched-chain amino acid ABC transporter permease [K01997]
  FPZ52_13435: branched-chain amino acid ABC transporter permease [K01997]
  FPZ52_05105: branched-chain amino acid ABC transporter permease [K01997]
  FPZ52_05135: branched-chain amino acid ABC transporter permease [K01997]
  FPZ52_16910: branched-chain amino acid ABC transporter permease [K01997]
  FPZ52_02045: branched-chain amino acid ABC transporter permease [K01997]
  FPZ52_13440: branched-chain amino acid ABC transporter permease [K01998]
  FPZ52_05110: branched-chain amino acid ABC transporter permease [K01998]
  FPZ52_05140: branched-chain amino acid ABC transporter permease [K01998]
  FPZ52_14685: branched-chain amino acid ABC transporter permease [K01998]
  FPZ52_16915: branched-chain amino acid ABC transporter permease [K01998]
  FPZ52_13445: ABC transporter ATP-binding protein [K01995]
  FPZ52_02035: ABC transporter ATP-binding protein [K01995]
  FPZ52_05090: ABC transporter ATP-binding protein [K01995]
  FPZ52_05145: ABC transporter ATP-binding protein [K01995]
  FPZ52_16920: ABC transporter ATP-binding protein [K01995]
  FPZ52_14690: ABC transporter ATP-binding protein [K01995]
  FPZ52_05095: ABC transporter ATP-binding protein [K01996]
  FPZ52_05150: ABC transporter ATP-binding protein [K01996]
  FPZ52_06140: ATP-binding cassette domain-containing protein [K01996]
  FPZ52_14695: ABC transporter ATP-binding protein [K01996]
  FPZ52_02030: ABC transporter ATP-binding protein [K01996]
  FPZ52_16925: ABC transporter ATP-binding protein [K01996]
  FPZ52_13450: ATP-binding cassette domain-containing protein [K01996]
  FPZ52_16220: MetQ/NlpA family ABC transporter substrate-binding protein [K02073]
  FPZ52_16225: ABC transporter permease [K02072]
  FPZ52_16230: methionine ABC transporter ATP-binding protein [K02071]
  urtA (FPZ52_05005): urea ABC transporter substrate-binding protein [K11959]
  urtB (FPZ52_05010): urea ABC transporter permease subunit UrtB [K11960]
  urtC (FPZ52_05015): urea ABC transporter permease subunit UrtC [K11961]
  urtD (FPZ52_05020): urea ABC transporter ATP-binding protein UrtD [K11962]
  urtE (FPZ52_05025): urea ABC transporter ATP-binding subunit UrtE [K11963]
  FPZ52_08490: peptide ABC transporter substrate-binding protein [K15580]
  oppB (FPZ52_08495): oligopeptide ABC transporter permease OppB [K15581]
  FPZ52_08500: ABC transporter permease subunit [K15582]
  FPZ52_08505: ABC transporter ATP-binding protein [K10823, K15583]
  FPZ52_03265: ABC transporter substrate-binding protein [K12368]
  FPZ52_03255: ABC transporter permease subunit [K12369]
  FPZ52_03250: ABC transporter permease subunit [K12370]
  FPZ52_03245: ABC transporter ATP-binding protein [K12371]
  FPZ52_03240: dipeptide ABC transporter ATP-binding protein [K12372]
  FPZ52_02675: ABC transporter substrate-binding protein [K13893]
  FPZ52_02680: microcin C ABC transporter permease YejB [K13894]
  FPZ52_02685: ABC transporter permease [K13895]
  FPZ52_02690: ABC transporter ATP-binding protein [K13896]
  FPZ52_01800: ABC transporter substrate-binding protein [K25286]
  FPZ52_13295: iron-siderophore ABC transporter substrate-binding protein [K25286]
  FPZ52_01795: iron ABC transporter permease [K23186]
  FPZ52_13290: iron ABC transporter permease [K23186]
  FPZ52_01790: iron ABC transporter permease [K23187]
  FPZ52_13285: iron ABC transporter permease [K23187]
  FPZ52_01785: ABC transporter ATP-binding protein [K23188; EC 7.2.2.17, 7.2.2.-]
  FPZ52_13280: ABC transporter ATP-binding protein [K23188; EC 7.2.2.17, 7.2.2.-]
  FPZ52_08745: zinc transporter [K09815]
  FPZ52_08730: hypothetical protein [K09816]
  FPZ52_08735: metal ABC transporter ATP-binding protein [K09817; EC 7.2.2.20]
  FPZ52_18690: metal ABC transporter substrate-binding protein [K11604]
  FPZ52_18700: metal ABC transporter permease [K11605]
  FPZ52_18705: metal ABC transporter permease [K11606]
  FPZ52_18695: manganese/iron ABC transporter ATP-binding protein [K11607]
  FPZ52_07450: biotin transporter BioY [K03523]
  FPZ52_03450: biotin transporter BioY [K03523]
  FPZ52_11035: hypothetical protein [K10107]
  FPZ52_11805: sugar ABC transporter permease [K09688]
  FPZ52_11040: ABC transporter ATP-binding protein [K09689; EC 7.6.2.12]
  FPZ52_07960: FtsX-like permease family protein [K09808]
  FPZ52_07955: ABC transporter ATP-binding protein [K09810; EC 7.6.2.-]
  ccmD (FPZ52_04705): heme exporter protein CcmD [K02196]
  FPZ52_04700: heme ABC transporter permease [K02195]
  ccmB (FPZ52_04695): heme exporter protein CcmB [K02194]
  ccmA (FPZ52_04690): heme ABC exporter ATP-binding protein CcmA [K02193; EC 7.6.2.5]
  lptF (FPZ52_03110): LPS export ABC transporter permease LptF [K07091]
  lptG (FPZ52_03105): LPS export ABC transporter permease LptG [K11720]
  lptB (FPZ52_16290): LPS export ABC transporter ATP-binding protein [K06861; EC 7.5.2.5]
  FPZ52_02485: FtsX-like permease family protein [K09811]
  FPZ52_02480: ATP-binding cassette domain-containing protein [K09812]
  FPZ52_08660: ABC transporter ATP-binding protein [K11085; EC 7.5.2.6]
  FPZ52_00620: ABC transporter ATP-binding protein [K18889]
  FPZ52_00625: ABC transporter ATP-binding protein [K18890]
  FPZ52_18585: ABC transporter ATP-binding protein [K18893]
  FPZ52_18270: type I secretion system permease/ATPase [K12541]
  FPZ52_12780: type I secretion system permease/ATPase [K12541]
  FPZ52_07120: type I secretion system permease/ATPase [K12541]
  FPZ52_16500: type I secretion system permease/ATPase [K12536]
  FPZ52_13810: type I secretion system permease/ATPase [K12536]

Compounds on the reference map, across all species:
Orthophosphate; L-Glutamate; D-Glucose; Heme; Manganese; Glycine; Zinc cation; L-Alanine; L-Lysine; L-Aspartate; Glutathione; Sulfate; L-Arginine; L-Glutamine; L-Serine; Copper; L-Ornithine; L-Phenylalanine; Urea; Nitrite; Sucrose; sn-Glycerol 3-phosphate; D-Fructose; Oligopeptide; Dipeptide; Choline; Glycerol; Biotin; D-Ribose; L-Leucine; Putrescine; L-Histidine; myo-Inositol; N-Acetyl-D-glucosamine; L-Proline; L-Amino acid; D-Mannose; Cobalt ion; D-Xylose; L-Valine; Cellobiose; L-Threonine; Maltose; Adenosine; Lactose; Nitrate; Taurine; Riboflavin; L-Arabinose; HCO3-; Nickel; Inosine; Uridine; Spermidine; Thiosulfate; Deoxyguanosine; D-Galacturonate; Lipopolysaccharide; Thiamine; Xylitol; Guanosine; Mannitol; L-Isoleucine; 5-Aminolevulinate; Pectate; Cytidine; Carnitine; L-Cystine; Raffinose; Erythritol; Deoxyuridine; Deoxyadenosine; Betaine; D-Sorbitol; D-Methionine; Phospholipid; Deoxycytidine; Choline sulfate; Cyclomaltodextrin; alpha,alpha-Trehalose; Orthophosphoric monoester; Hydroxyproline; Inositol 1-phosphate; 4-Trimethylammoniobutanoate; 4-Amino-5-hydroxymethyl-2-methylpyrimidine; Sodium cation; Cyanate; D-Allose; Phthalate; Xylobiose; Bacitracin; Chitobiose; Nopaline; D-Rhamnose; Xanthosine; Lipoprotein; Maltotriose; Maltodextrin; Oleandomycin; Isomaltotriose; Digalacturonate; 2-Aminoethylphosphonate; Galactose oligosaccharide; Methyl beta-D-galactoside; (E)-4-(Trimethylammonio)but-2-enoate; Octopine; Ciprofloxacin; Melibiose; Deoxyinosine; Vitamin B12; Fe(III)hydroxamate; Fe(III)dicitrate; Fe-enterobactin; Molybdate; Norfloxacin; Capsular polysaccharide; Lipo-oligosaccharide; Teichoic acid; Hemine; Sparfloxacin; Moxifloxacin; Polymyxin B; Colistin sulfate; Fe2+; Fe3+; Alkanesulfonate; Coelichelin; AI-2; Mannopine; Nickel(2+); N-Formyl-4-amino-5-aminomethyl-2-methylpyrimidine; alpha-1,5-L-Arabinobiose; alpha-1,5-L-Arabinotriose; alpha-1,5-L-Arabinotetraose; Aldotetraouronic acid; Tungstate; D-Galactofuranose; S-Methyl-L-cysteine; Maltotetraose
